Pathway: Histidine metabolism - Tolypothrix sp. PCC 7910
KEGG pathway toq00340
Organism: Tolypothrix sp. PCC 7910 (Prokaryotes > Bacteria > Cyanobacteriota > Tolypothrix)
Genes are placed on KEGG's reference pathway by orthology. The organism may not use every step.
Class: Metabolism > Amino acid metabolism

[Histidine biosynthesis, PRPP => histidine (module M00026, partly present)]
(1) 5-Phospho-alpha-D-ribose 1-diphosphate <=> 1-(5-Phospho-D-ribosyl)-ATP. 1-(5-Phospho-D-ribosyl)-ATP + Diphosphate <=> ATP + 5-Phospho-alpha-D-ribose 1-diphosphate (R01071, EC 2.4.2.17). Catalysed by ATP phosphoribosyltransferase: HCG51_08960; ATP phosphoribosyltransferase regulatory subunit: HCG51_16185.
(2) 1-(5-Phospho-D-ribosyl)-ATP => Phosphoribosyl-AMP. 1-(5-Phospho-D-ribosyl)-ATP + H2O <=> Phosphoribosyl-AMP + Diphosphate (R04035, EC 3.6.1.31). Catalysed by phosphoribosyl-AMP cyclohydrolase / phosphoribosyl-ATP pyrophosphohydrolase: HCG51_08365.
(3) Phosphoribosyl-AMP => 5-(5-Phospho-D-ribosylaminoformimino)-1-(5-phosphoribosyl)-imidazole-4-carboxamide. Phosphoribosyl-AMP + H2O <=> 5-(5-Phospho-D-ribosylaminoformimino)-1-(5-phosphoribosyl)-imidazole-4-carboxamide (R04037, EC 3.5.4.19). Catalysed by phosphoribosyl-AMP cyclohydrolase / phosphoribosyl-ATP pyrophosphohydrolase: HCG51_08365.
(4) 5-(5-Phospho-D-ribosylaminoformimino)-1-(5-phosphoribosyl)-imidazole-4-carboxamide <=> N-(5'-Phospho-D-1'-ribulosylformimino)-5-amino-1-(5''-phospho-D-ribosyl)-4-imidazolecarboxamide (R04640, EC 5.3.1.16). Catalysed by phosphoribosylformimino-5-aminoimidazole carboxamide ribotide isomerase: hisA (HCG51_15115).
(5) N-(5'-Phospho-D-1'-ribulosylformimino)-5-amino-1-(5''-phospho-D-ribosyl)-4-imidazolecarboxamide => D-erythro-1-(Imidazol-4-yl)glycerol 3-phosphate. N-(5'-Phospho-D-1'-ribulosylformimino)-5-amino-1-(5''-phospho-D-ribosyl)-4-imidazolecarboxamide + L-Glutamine <=> D-erythro-1-(Imidazol-4-yl)glycerol 3-phosphate + 1-(5'-Phosphoribosyl)-5-amino-4-imidazolecarboxamide + L-Glutamate (R04558, EC 4.3.2.10). Catalysed by imidazole glycerol-phosphate synthase subunit HisF: hisF (HCG51_19640); imidazole glycerol-phosphate synthase subunit HisH: hisH (HCG51_28895).
(6) D-erythro-1-(Imidazol-4-yl)glycerol 3-phosphate => 3-(Imidazol-4-yl)-2-oxopropyl phosphate. D-erythro-1-(Imidazol-4-yl)glycerol 3-phosphate <=> 3-(Imidazol-4-yl)-2-oxopropyl phosphate + H2O (R03457, EC 4.2.1.19). Catalysed by imidazoleglycerol-phosphate dehydratase: hisB (HCG51_24105).
(7) 3-(Imidazol-4-yl)-2-oxopropyl phosphate <=> L-Histidinol phosphate. L-Histidinol phosphate + 2-Oxoglutarate <=> 3-(Imidazol-4-yl)-2-oxopropyl phosphate + L-Glutamate (R03243, EC 2.6.1.9). Catalysed by histidinol-phosphate aminotransferase: hisC (HCG51_04910), HCG51_22260.
(8) L-Histidinol phosphate => L-Histidinol. Reaction R03013. No gene is listed for this step.
(9) L-Histidinol => L-Histidinal. L-Histidinol + NAD+ <=> L-Histidinal + NADH + H+ (R03012, EC 1.1.1.23). Catalysed by histidinol dehydrogenase: hisD (HCG51_07215), hisD (HCG51_12325).
(10) L-Histidinal => L-Histidine. L-Histidinal + H2O + NAD+ <=> L-Histidine + NADH + H+ (R01163, EC 1.1.1.23). Catalysed by histidinol dehydrogenase: hisD.

[Further reactions]
L-Histidine => Hercynine. L-Histidine + 3 S-Adenosyl-L-methionine + H+ <=> Hercynine + 3 S-Adenosyl-L-homocysteine (R01169, EC 2.1.1.44). Catalysed by L-histidine Nalpha-methyltransferase: egtD (HCG51_33475).
Imidazole-4-acetaldehyde => Imidazole-4-acetate. Imidazole-4-acetaldehyde + NAD+ + H2O <=> Imidazole-4-acetate + NADH + H+ (R04065, EC 1.2.1.3). Catalysed by aldehyde dehydrogenase (NAD+): HCG51_09155, HCG51_09625.
N-Formyl-L-aspartate => L-Aspartate. N-Formyl-L-aspartate + H2O <=> Formate + L-Aspartate (R00526, EC 3.5.1.15). Catalysed by aspartoacylase: HCG51_04425.
